Nicotinate and nicotinamide metabolism - Microbacterium protaetiae
KEGG pathway mprt00760
Organism: Microbacterium protaetiae (Prokaryotes > Bacteria > Actinomycetota > Microbacterium)
The steps and any description are KEGG's general ones. This genome's genes are matched to them by orthology.
Class: Metabolism > Metabolism of cofactors and vitamins

NAD biosynthesis, aspartate => quinolinate => NAD (module M00115, complete in this genome):
1) L-Aspartate => Iminoaspartate. L-Aspartate + Oxygen <=> Iminoaspartate + Hydrogen peroxide (R00481, EC 1.4.3.16). Catalysed by L-aspartate oxidase: nadB (ET475_13980).
2) Iminoaspartate => Quinolinate. Quinolinate + 2 H2O + Orthophosphate <=> Iminoaspartate + Glycerone phosphate (R04292, EC 2.5.1.72). Catalysed by quinolinate synthase: nadA (ET475_13985).
3) Quinolinate => Nicotinate D-ribonucleotide. Nicotinate D-ribonucleotide + Diphosphate + CO2 <=> Quinolinate + 5-Phospho-alpha-D-ribose 1-diphosphate (R03348, EC 2.4.2.19). Catalysed by nicotinate-nucleotide pyrophosphorylase (carboxylating): ET475_13975.
4) Nicotinate D-ribonucleotide <=> Deamino-NAD+. ATP + Nicotinate D-ribonucleotide <=> Diphosphate + Deamino-NAD+ (R03005, EC 2.7.7.18). Catalysed by nicotinate-nucleotide adenylyltransferase: ET475_16605.
5) Deamino-NAD+ => NAD+. ATP + Deamino-NAD+ + L-Glutamine + H2O <=> AMP + Diphosphate + NAD+ + L-Glutamate (R00257, EC 6.3.5.1). Catalysed by NAD+ synthase (glutamine-hydrolysing): ET475_10540.

Further reactions:
- Succinate semialdehyde => Succinate. Succinate semialdehyde + NAD+ + H2O <=> Succinate + NADH + H+ (R00713, EC 1.2.1.16). Catalysed by succinate-semialdehyde dehydrogenase / glutarate-semialdehyde dehydrogenase: ET475_11290, ET475_11295.
- Succinate semialdehyde => Succinate. Succinate semialdehyde + NADP+ + H2O <=> Succinate + NADPH + H+ (R00714, EC 1.2.1.16, 1.2.1.79). Catalysed by succinate-semialdehyde dehydrogenase / glutarate-semialdehyde dehydrogenase: ET475_11290, ET475_11295.
- Nicotinate D-ribonucleotide <=> Nicotinate. Nicotinate D-ribonucleotide + Diphosphate + ADP + Orthophosphate <=> Nicotinate + 5-Phospho-alpha-D-ribose 1-diphosphate + ATP + H2O + H+ (R01724, EC 6.3.4.21). Catalysed by nicotinate phosphoribosyltransferase: ET475_14395.
- Nicotinate D-ribonucleotide => Nicotinate D-ribonucleoside. Nicotinate D-ribonucleotide + H2O <=> Nicotinate D-ribonucleoside + Orthophosphate (R03346, EC 3.1.3.5). Catalysed by 5'-nucleotidase: ET475_02630, ET475_05885; 5'-nucleotidase: ET475_04730.
- Nicotinate D-ribonucleoside <=> Nicotinate. Nicotinate D-ribonucleoside + Orthophosphate <=> Nicotinate + alpha-D-Ribose 1-phosphate + H+ (R02295, EC 2.4.2.1). Catalysed by purine-nucleoside phosphorylase: ET475_11680.
- Deamino-NAD+ => Nicotinate D-ribonucleotide. Deamino-NAD+ + H2O <=> AMP + Nicotinate D-ribonucleotide (R03004, EC 3.6.1.22). Catalysed by NAD+ diphosphatase: ET475_14270.
- Nicotinamide => Nicotinate. Nicotinamide + H2O <=> Nicotinate + Ammonia (R01268, EC 3.5.1.19). Catalysed by nicotinamidase/pyrazinamidase: ET475_01355.
- NAD+ => Nicotinamide D-ribonucleotide. NAD+ + H2O <=> AMP + Nicotinamide D-ribonucleotide (R00103, EC 3.6.1.22). Catalysed by NAD+ diphosphatase: ET475_14270.
- Nicotinamide D-ribonucleotide <=> NAD+. ATP + Nicotinamide D-ribonucleotide <=> Diphosphate + NAD+ (R00137, EC 2.7.7.18). Catalysed by nicotinate-nucleotide adenylyltransferase: ET475_16605.
- NAD+ => NADP+. ATP + NAD+ <=> ADP + NADP+ (R00104, EC 2.7.1.23). Catalysed by NAD+ kinase: ET475_13205.
- NAD+ <=> NADP+. NADPH + NAD+ + H+ <=> NADP+ + NADH + H+ (R13176, EC 7.1.1.1). Catalysed by proton-translocating NAD(P)+ transhydrogenase subunit alpha: ET475_04805; proton-translocating NAD(P)+ transhydrogenase subunit beta: ET475_04810.
- Nicotinamide D-ribonucleotide => Nicotinate D-ribonucleotide. Nicotinamide D-ribonucleotide + H2O <=> Nicotinate D-ribonucleotide + Ammonia (R02322, EC 3.5.1.42). Catalysed by nicotinamide-nucleotide amidase: ET475_12910.
- Nicotinamide D-ribonucleotide => Nicotinamide-beta-riboside. Nicotinamide D-ribonucleotide + H2O <=> Nicotinamide-beta-riboside + Orthophosphate (R02323, EC 3.1.3.5). Catalysed by 5'-nucleotidase: ET475_02630, ET475_05885; 5'-nucleotidase: ET475_04730.
- Nicotinamide-beta-riboside <=> Nicotinamide. Nicotinamide-beta-riboside + Orthophosphate <=> Nicotinamide + alpha-D-Ribose 1-phosphate (R02294, EC 2.4.2.1). Catalysed by purine-nucleoside phosphorylase: ET475_11680.

Modules complete in this genome:
- NAD biosynthesis, aspartate => quinolinate => NAD (M00115)
